Organism: Saitoella complicata NRRL Y-17804. Proteins placed by automatic annotation (unreviewed entries).

Sub-pathway: AMP from IMP
Step 1 of 2: adenylosuccinate synthase (EC 6.3.4.4). Genes: G7K_3197-t1 (A0A0E9NH83)
  IMP + L-aspartate + GTP = N(6)-(1,2-dicarboxyethyl)-AMP + GDP + phosphate + 2 H(+) [RHEA:15753]
Step 2 of 2: adenylosuccinate lyase (EC 4.3.2.2). Genes: G7K_1100-t1 (A0A0E9NAJ8)
  (2S)-2-[5-amino-1-(5-phospho-beta-D-ribosyl)imidazole-4-carboxamido]succinate = 5-amino-1-(5-phospho-beta-D-ribosyl)imidazole-4-carboxamide + fumarate [RHEA:23920]
  N(6)-(1,2-dicarboxyethyl)-AMP = fumarate + AMP [RHEA:16853]

Pathway: AMP biosynthesis via de novo pathway (purine metabolism) in Saitoella complicata NRRL Y-17804.
